L-cysteine biosynthesis in Ostreibacterium oceani

Class: Amino-acid biosynthesis. Proteins placed by automatic annotation (unreviewed entries).

Sub-pathway: L-cysteine from L-serine
Step 1 of 2: serine O-acetyltransferase (EC 2.3.1.30). Genes: cysE (GCU85_08250, A0A6N7EVC1)
  L-serine + acetyl-CoA = O-acetyl-L-serine + CoA [RHEA:24560]
Step 2 of 2: cysteine synthase (EC 2.5.1.47). Genes: cysK (GCU85_08715, A0A6N7F4I7)
  O-acetyl-L-serine + hydrogen sulfide = L-cysteine + acetate [RHEA:14829]
